# Photosynthesis > calvin cycle > triosephosphate isomerase

Organism: Brassica napus
Source: MapMan bin assignment (PLAZA 5.0)

Genes assigned to this bin (4):
- A04p15940
- A09p58480
- C08p41780
- C04p50400

Identifier: 1.2.4
Parent bin: Photosynthesis > calvin cycle
